Organism: Anacardium occidentale
Source: CashewCyc enzyme list, placed on PMN pathways by enzyme name (computationally predicted pathway/genome database)

Reactions in order:
1. acetyl-CoA + H2O + oxaloacetate => citrate + coenzyme A + H+ (EC 2.3.3.3, 2.3.3.16, 2.3.3.1)
   enzyme: citrate synthase, encoded by Anaoc.0014s0300, Anaoc.0014s0184, Anaoc.1341s0005
   follows step 6
2. citrate <=> cis-aconitate + H2O (EC 4.2.1.3)
   enzyme: aconitase, encoded by Anaoc.0014s0404, Anaoc.0017s0140, Anaoc.0001s1049, Anaoc.0006s0813, Anaoc.0001s2493, Anaoc.0001s2492, Anaoc.0234s0002
3. cis-aconitate + H2O <=> D-threo-isocitrate (EC 4.2.1.3)
   enzyme: aconitase, encoded by Anaoc.0014s0404, Anaoc.0017s0140, Anaoc.0001s1049, Anaoc.0006s0813, Anaoc.0001s2493, Anaoc.0001s2492, Anaoc.0234s0002
4. D-threo-isocitrate => glyoxylate + succinate (EC 4.1.3.1)
   enzyme: isocitrate lyase, encoded by Anaoc.0014s0388, Anaoc.1465s0002, Anaoc.0006s0803
5. acetyl-CoA + H2O + glyoxylate => H+ + (S)-malate + coenzyme A (EC 2.3.3.9)
   enzyme: malate synthase A, encoded by Anaoc.0004s1697
6. (S)-malate + NAD+ <=> oxaloacetate + NADH + H+ (EC 1.1.1.37)
   enzyme: malate dehydrogenase, encoded by Anaoc.0020s0522, Anaoc.0007s0638, Anaoc.0007s1285, Anaoc.0017s0553, Anaoc.0591s0021, Anaoc.0008s0615, Anaoc.0003s1049, Anaoc.0755s0001, Anaoc.0002s2298, Anaoc.0004s1134, Anaoc.0603s0006, Anaoc.0011s0593, Anaoc.0002s2214, Anaoc.0019s0501, Anaoc.0004s0627, Anaoc.0004s0039, Anaoc.0001s1482, Anaoc.0013s0658, Anaoc.0013s0394, Anaoc.0015s0549

Genes (34): Anaoc.0014s0300, Anaoc.0014s0184, Anaoc.1341s0005, Anaoc.0014s0404, Anaoc.0017s0140, Anaoc.0001s1049, Anaoc.0006s0813, Anaoc.0001s2493, Anaoc.0001s2492, Anaoc.0234s0002, Anaoc.0014s0388, Anaoc.1465s0002, Anaoc.0006s0803, Anaoc.0004s1697, Anaoc.0020s0522, Anaoc.0007s0638, Anaoc.0007s1285, Anaoc.0017s0553, Anaoc.0591s0021, Anaoc.0008s0615, Anaoc.0003s1049, Anaoc.0755s0001, Anaoc.0002s2298, Anaoc.0004s1134, Anaoc.0603s0006, Anaoc.0011s0593, Anaoc.0002s2214, Anaoc.0019s0501, Anaoc.0004s0627, Anaoc.0004s0039, Anaoc.0001s1482, Anaoc.0013s0658, Anaoc.0013s0394, Anaoc.0015s0549

The pathway described above is: glyoxylate cycle

Identifier: GLYOXYLATE-BYPASS
Synonyms: glyoxylate bypass; glyoxylate shunt
Pathway class: Generation of Precursor Metabolites and Energy
Part of: superpathway of glyoxylate cycle and fatty acid degradation
Linked pathways: acetyl-CoA -> pyruvate decarboxylation to acetyl CoA; succinate -> Biosynthesis
Evidence in the reference record: experimental

Summary (from the reference record of this pathway):
General Information: The glyoxylate cycle is involved primarily in the conversion of lipids into carbohydrates, which occurs in germinating oil seeds (for an overview, see superpathway of glyoxylate cycle and fatty acid degradation). This pathway is essentially a modified version of the TCA cycle (see TCA cycle II (plants and fungi)) that bypasses those steps in the cycle that lead to a loss of CO2. This pathway uses a two-step bypass (compared to the TCA cycle), which converts D-isocitrate to form succinate and (S)-malate via the formation of glyoxylate. The two enzymes responsible for this bypass are isocitrate lyase (EC 4.1.3.1) and malate synthase (EC 2.3.3.9).
